Polypeptide chain elongation in Propionibacterium australiense

Class: Protein biosynthesis. Proteins placed by automatic annotation (unreviewed entries).

Other members. Genes: efp (PROPAUS_0104, A0A383S4D5)
